A KEGG organism pathway
Organism: Dickeya dadantii 3937 (Prokaryotes > Bacteria > Enterobacteria > Dickeya)
The steps and any description are KEGG's general ones. This genome's genes are matched to them by orthology.

## Reaction sequence 1
1) Acetyl-CoA + Oxaloacetate <=> Citrate. Citrate + CoA <=> Acetyl-CoA + H2O + Oxaloacetate (R00351, EC 2.3.3.1). Catalysed by citrate synthase: gltA (Dda3937_01540).
2) Citrate <=> Isocitrate. Citrate <=> cis-Aconitate + H2O (R01325, EC 4.2.1.3). Catalysed by aconitate hydratase: acnA (Dda3937_04039); aconitate hydratase 2 / 2-methylisocitrate dehydratase: acnB (Dda3937_02637). Then: Isocitrate <=> cis-Aconitate + H2O (R01900, EC 4.2.1.3). Catalysed by aconitate hydratase: acnA; aconitate hydratase 2 / 2-methylisocitrate dehydratase: acnB. Alternatively: Citrate <=> Isocitrate (R01324, EC 4.2.1.3). Catalysed by aconitate hydratase: acnA; aconitate hydratase 2 / 2-methylisocitrate dehydratase: acnB.
3) Isocitrate => 2-Oxoglutarate. Isocitrate + NADP+ <=> Oxalosuccinate + NADPH + H+ (R01899, EC 1.1.1.42). Catalysed by isocitrate dehydrogenase: icd (Dda3937_02082). Then: Oxalosuccinate <=> 2-Oxoglutarate + CO2 (R00268, EC 1.1.1.42). Catalysed by isocitrate dehydrogenase: icd. Alternatively: Isocitrate + NADP+ <=> 2-Oxoglutarate + CO2 + NADPH + H+ (R00267, EC 1.1.1.42). Catalysed by isocitrate dehydrogenase: icd.
4) 2-Oxoglutarate + Enzyme N6-(lipoyl)lysine => [Dihydrolipoyllysine-residue succinyltransferase] S-succinyldihydrolipoyllysine. 2-Oxoglutarate + Thiamin diphosphate <=> 3-Carboxy-1-hydroxypropyl-ThPP + CO2 (R00621, EC 1.2.4.2). Catalysed by 2-oxoglutarate dehydrogenase E1 component: sucA (Dda3937_01535). Then: 3-Carboxy-1-hydroxypropyl-ThPP + Enzyme N6-(lipoyl)lysine <=> [Dihydrolipoyllysine-residue succinyltransferase] S-succinyldihydrolipoyllysine + Thiamin diphosphate (R03316, EC 1.2.4.2). Catalysed by 2-oxoglutarate dehydrogenase E1 component: sucA. Alternatively: 2-Oxoglutarate + Enzyme N6-(lipoyl)lysine <=> [Dihydrolipoyllysine-residue succinyltransferase] S-succinyldihydrolipoyllysine + CO2 (R01700, EC 1.2.4.2). Catalysed by 2-oxoglutarate dehydrogenase E1 component: sucA.
5) [Dihydrolipoyllysine-residue succinyltransferase] S-succinyldihydrolipoyllysine <=> Succinyl-CoA + Enzyme N6-(dihydrolipoyl)lysine. Succinyl-CoA + Enzyme N6-(dihydrolipoyl)lysine <=> CoA + [Dihydrolipoyllysine-residue succinyltransferase] S-succinyldihydrolipoyllysine (R02570, EC 2.3.1.61). Catalysed by 2-oxoglutarate dehydrogenase E2 component (dihydrolipoamide succinyltransferase): sucB (Dda3937_01534).
6) Enzyme N6-(dihydrolipoyl)lysine <=> Enzyme N6-(lipoyl)lysine. Enzyme N6-(dihydrolipoyl)lysine + NAD+ <=> Enzyme N6-(lipoyl)lysine + NADH + H+ (R07618, EC 1.8.1.4). Catalysed by dihydrolipoyl dehydrogenase: lpd (Dda3937_03096).
7) Succinyl-CoA <=> Succinate. ATP + Succinate + CoA <=> ADP + Orthophosphate + Succinyl-CoA (R00405, EC 6.2.1.5). Catalysed by succinyl-CoA synthetase alpha subunit: sucD (Dda3937_01532); succinyl-CoA synthetase beta subunit: sucC (Dda3937_01533).
8) Succinate <=> Fumarate. Quinone + Succinate <=> Hydroquinone + Fumarate (R02164, EC 1.3.5.1). Catalysed by succinate dehydrogenase flavoprotein subunit: sdhA (Dda3937_01537); succinate dehydrogenase iron-sulfur subunit: sdhB (Dda3937_01536); succinate dehydrogenase cytochrome b subunit: sdhC (Dda3937_01539); succinate dehydrogenase membrane anchor subunit: sdhD (Dda3937_01538); succinate dehydrogenase flavoprotein subunit: frdA (Dda3937_02147); succinate dehydrogenase iron-sulfur subunit: frdB (Dda3937_02146); succinate dehydrogenase subunit C: frdC (Dda3937_02145); succinate dehydrogenase subunit D: frdD (Dda3937_02144).
9) Fumarate <=> (S)-Malate. (S)-Malate <=> Fumarate + H2O (R01082, EC 4.2.1.2). Catalysed by fumarate hydratase, class I: fumA (Dda3937_01438); fumarate hydratase, class II: fumC (Dda3937_04126).
10) (S)-Malate => Oxaloacetate. (S)-Malate + NAD+ <=> Oxaloacetate + NADH + H+ (R00342, EC 1.1.1.37). Catalysed by malate dehydrogenase: mdh (Dda3937_03529). Alternatively: (S)-Malate + Quinone <=> Oxaloacetate + Hydroquinone (R00361, EC 1.1.5.4). Catalysed by malate dehydrogenase (quinone): mqo (Dda3937_00485).

## Reaction sequence 2
1) Pyruvate + Thiamin diphosphate => 2-(alpha-Hydroxyethyl)thiamine diphosphate. Pyruvate + Thiamin diphosphate <=> 2-(alpha-Hydroxyethyl)thiamine diphosphate + CO2 (R00014, EC 1.2.4.1). Catalysed by pyruvate dehydrogenase E1 component: aceE (Dda3937_03098).
2) 2-(alpha-Hydroxyethyl)thiamine diphosphate + Enzyme N6-(lipoyl)lysine <=> [Dihydrolipoyllysine-residue acetyltransferase] S-acetyldihydrolipoyllysine + Thiamin diphosphate (R03270, EC 1.2.4.1). Catalysed by pyruvate dehydrogenase E1 component: aceE.
3) [Dihydrolipoyllysine-residue acetyltransferase] S-acetyldihydrolipoyllysine <=> Acetyl-CoA + Enzyme N6-(dihydrolipoyl)lysine. Acetyl-CoA + Enzyme N6-(dihydrolipoyl)lysine <=> CoA + [Dihydrolipoyllysine-residue acetyltransferase] S-acetyldihydrolipoyllysine (R02569, EC 2.3.1.12). Catalysed by pyruvate dehydrogenase E2 component (dihydrolipoyllysine-residue acetyltransferase): aceF (Dda3937_03097).
* Alternative to steps 1-3: Pyruvate => Acetyl-CoA. Pyruvate + CoA + NAD+ <=> Acetyl-CoA + CO2 + NADH + H+ (R00209, EC 1.2.1.104). Catalysed by pyruvate dehydrogenase E1 component: aceE; dihydrolipoyl dehydrogenase: lpd; pyruvate dehydrogenase E2 component (dihydrolipoyllysine-residue acetyltransferase): aceF. Alternatively: 2 Reduced ferredoxin + Acetyl-CoA + CO2 + 2 H+ <=> 2 Oxidized ferredoxin + Pyruvate + CoA (R01196, EC 1.2.7.1). Catalysed by pyruvate-ferredoxin/flavodoxin oxidoreductase: Dda3937_01176, nifJ (Dda3937_02153). Alternatively: Pyruvate + CoA + Oxidized flavodoxin <=> Acetyl-CoA + CO2 + Reduced flavodoxin (R10866, EC 1.2.8.1). Catalysed by pyruvate-ferredoxin/flavodoxin oxidoreductase: Dda3937_01176, nifJ.
4) Enzyme N6-(dihydrolipoyl)lysine <=> Enzyme N6-(lipoyl)lysine. Reaction R07618 (lpd), as in step 6 of reaction sequence 1.

## Further reactions
* Oxaloacetate => Phosphoenolpyruvate. ATP + Oxaloacetate <=> ADP + Phosphoenolpyruvate + CO2 (R00341, EC 4.1.1.49). Catalysed by phosphoenolpyruvate carboxykinase (ATP): pck (Dda3937_00356).

The pathway described above: Citrate cycle (TCA cycle) - Dickeya dadantii 3937
KEGG pathway ddd00020
Class: Metabolism > Carbohydrate metabolism

The citrate cycle (TCA cycle, Krebs cycle) is an important aerobic pathway for the final steps of the oxidation of carbohydrates and fatty acids. The cycle starts with acetyl-CoA, the activated form of acetate, derived from glycolysis and pyruvate oxidation for carbohydrates and from beta oxidation of fatty acids. The two-carbon acetyl group in acetyl-CoA is transferred to the four-carbon compound of oxaloacetate to form the six-carbon compound of citrate. In a series of reactions two carbons in citrate are oxidized to CO2 and the reaction pathway supplies NADH for use in the oxidative phosphorylation and other metabolic processes. The pathway also supplies important precursor metabolites including 2-oxoglutarate. At the end of the cycle the remaining four-carbon part is transformed back to oxaloacetate. According to the genome sequence data, many organisms seem to lack genes for the full cycle, but contain genes for specific segments.

## Modules complete in this genome
* Citrate cycle, first carbon oxidation, oxaloacetate => 2-oxoglutarate (M00010)
* Citrate cycle, second carbon oxidation, 2-oxoglutarate => oxaloacetate (M00011)
* Gluconeogenesis, oxaloacetate => fructose-6P (M00003)
* Citrate cycle (TCA cycle, Krebs cycle) (M00009)
* Pyruvate oxidation, pyruvate => acetyl-CoA (M00307)
